A KEGG organism pathway
Organism: Demequina sediminis (Prokaryotes > Bacteria > Actinomycetota > Demequina)
The steps and any description are KEGG's general ones. This genome's genes are matched to them by orthology.
Only part of this genome's gene assignments is listed here.

Interactions and regulation (reference wiring, genes placed by orthology)
- Key: -> activation, -| inhibition, => induced expression, =| repressed expression, --- binding, -+- dissociation, ..> indirect effect, -/- lost interaction, ... state change.
- GCM25873_16630 [fruK] is linked to beta-D-Fructose 1,6-bisphosphate (relation type not given)

Genes
- GCM25873_16630: hypothetical protein [K00882; EC 2.7.1.56]

Name of this pathway: Phosphotransferase system (PTS) - Demequina sediminis
KEGG pathway dss02060
Class: Environmental Information Processing > Membrane transport

The phosphoenolpyruvate (PEP)-dependent phosphotransferase system (PTS) is a major mechanism used by bacteria for uptake of carbohydrates, particularly hexoses, hexitols, and disaccharides, where the source of energy is from PEP. The PTS consists of two general components, enzyme I (EI) and histidine phosphocarrier protein (HPr), and of membrane-bound sugar specific permeases (enzymes II). Each enzyme II (EII) complex consists of one or two hydrophobic integral membrane domains (domains C and D) and two hydrophilic domains (domains A and B). EII complexes may exist as distinct proteins or as a single multidomain protein. The PTS catalyzes the uptake of carbohydrates and their conversion into their respective phosphoesters during transport. There are four successive phosphoryl transfers in the PTS. Initial autophosphorylation of EI, using PEP as a substrate, is followed by transfer of the phosphoryl group from EI to HPr. EIIA catalyzes the self-phosphoryl transfer from HPr after which the phosphoryl group is transferred to histidine or cysteine residues of EIIB. The sugar is transported through the membrane-bound EIIC and is phosphorylated by the appropriate sugar-specific EIIB.
